Organism: Rattus norvegicus (translated from human by orthology)
Evidence: text mining, prediction, high-throughput screens or automatic expansion of pathway diagrams; not curated as such by hand

Text-mined or predicted regulation:
Transcription factors without a cited paper, each regulates transcription of [this gene product]: A0A8I5ZMQ8, Egr1, Foxa1, Zfp263 [PAZAR, DoRothEA confidence D]; Gata3 [JASPAR, PAZAR, DoRothEA confidence C]

Target: Syt10
Identifier: O08625
Protein name: Synaptotagmin-10